Moraxella bovis SAM57991
========================

Carbohydrate-active enzymes of this genome, by CAZy family (locus or protein name [GenBank protein]).
Taxonomy ID: 476
Lineage: cellular organisms; Bacteria; Pseudomonadati; Pseudomonadota; Gammaproteobacteria; Moraxellales; Moraxellaceae; Moraxella
Glycoside Hydrolases (GH) in 9 proteins; GlycosylTransferases (GT) in 18 proteins; Carbohydrate Esterases (CE) in 1 proteins; Carbohydrate-Binding Modules (CBM) in 5 proteins

GH3
  LP094_08240 (NagZ) [UYZ85768.1]
GH23
  LP094_11075 [UYZ86269.1]
  LP094_08750 [UYZ85860.1]
  LP094_08455 [UYZ85804.1]
  LP094_04880 [UYZ87650.1]
GH23+CBM50+CBM50+CBM50+CBM50+CBM50+CBM50
  LP094_09830 [UYZ86046.1]
GH103
  LP094_05280 [UYZ87726.1]
  LP094_00730 [UYZ86901.1]
GHnc
  LP094_14140 [UYZ88275.1]
GT2
  LP094_13175 [UYZ86647.1]
GT2+GT2
  LP094_06750 [UYZ87992.1]
  LP094_13190 [UYZ86650.1]
GT4
  LP094_06740 [UYZ87990.1]
  LP094_06725 [UYZ87987.1]
  LP094_07900 [UYZ85707.1]
GT19
  LP094_02905 [UYZ87291.1]
GT25
  LP094_06735 [UYZ87989.1]
  LP094_06745 [UYZ87991.1]
GT28
  LP094_10535 (MurG) [UYZ86167.1]
GT30
  LP094_10050 [UYZ86082.1]
GT32
  LP094_06730 [UYZ87988.1]
GT51
  LP094_04555 (MtgA) [UYZ88134.1]
  LP094_08735 (MrcB) [UYZ85857.1]
  LP094_03030 [UYZ87311.1]
GT107+GT107
  LP094_12995 [UYZ86613.1]
GT119
  LP094_08085 (RodA) [UYZ85742.1]
  LP094_12205 [UYZ86469.1]
CE11
  LP094_11880 (LpxC) [UYZ88195.1]
CBM50
  LP094_01510 (LysM) [UYZ87048.1]
  LP094_06800 [UYZ87999.1]
  LP094_00080 [UYZ86787.1]
  LP094_10815 [UYZ86221.1]